Degradation of flavonoids - Pediococcus siamensis
KEGG pathway psis00946
Organism: Pediococcus siamensis (Prokaryotes > Bacteria > Bacilli > Pediococcus)
The steps and any description are KEGG's general ones. This genome's genes are matched to them by orthology.
Only part of this genome's gene assignments is listed here.
Class: Metabolism > Biosynthesis of other secondary metabolites

Reactions
  Daidzin => Daidzein. Daidzin + H2O <=> Daidzein + beta-D-Glucose (R13051, EC 3.2.1.21). Catalysed by beta-glucosidase: ACLJJ6_08670.
  Genistin => Genistein. Genistin + H2O <=> Genistein + beta-D-Glucose (R13052, EC 3.2.1.21). Catalysed by beta-glucosidase: ACLJJ6_08670.
  Isoquercitrin => Quercetin. Isoquercitrin + H2O <=> Quercetin + beta-D-Glucose (R13065, EC 3.2.1.21). Catalysed by beta-glucosidase: ACLJJ6_08670.
  Naringenin 7-O-beta-D-glucoside => Naringenin. Naringenin 7-O-beta-D-glucoside + H2O <=> Naringenin + beta-D-Glucose (R13081, EC 3.2.1.21). Catalysed by beta-glucosidase: ACLJJ6_08670.
